Glycolysis in Halohasta litchfieldiae

Class: Carbohydrate degradation. Proteins placed by automatic annotation (unreviewed entries).

Sub-pathway: D-glyceraldehyde 3-phosphate and glycerone phosphate from D-glucose
Step 2 of 4: glucose-6-phosphate isomerase (EC 5.3.1.9). Genes: pgi (SAMN05444271_11456, A0A1H6V737)
  alpha-D-glucose 6-phosphate = beta-D-fructose 6-phosphate [RHEA:11816]

Sub-pathway: D-glyceraldehyde 3-phosphate from glycerone phosphate
Step 1 of 1: triose-phosphate isomerase (EC 5.3.1.1). Genes: tpiA (SAMN05444271_10354, A0A1H6RR51)
  D-glyceraldehyde 3-phosphate = dihydroxyacetone phosphate [RHEA:18585]

Sub-pathway: pyruvate from D-glyceraldehyde 3-phosphate
Step 1 of 5: glyceraldehyde-3-phosphate dehydrogenase (phosphorylating) (EC 1.2.1.12); glyceraldehyde-3-phosphate dehydrogenase (NAD(P)(+)) (phosphorylating) (EC 1.2.1.59). Genes: gap (SAMN05444271_11561, A0A1H6V5K0), gap (SAMN05444271_12915, A0A1H6WUK4)
  D-glyceraldehyde 3-phosphate + phosphate + NAD(+) = (2R)-3-phospho-glyceroyl phosphate + NADH + H(+) [RHEA:10300]
  D-glyceraldehyde 3-phosphate + phosphate + NADP(+) = (2R)-3-phospho-glyceroyl phosphate + NADPH + H(+) [RHEA:10296]
Step 2 of 5: phosphoglycerate kinase (EC 2.7.2.3). Genes: pgk (SAMN05444271_11471, A0A1H6V049)
  (2R)-3-phosphoglycerate + ATP = (2R)-3-phospho-glyceroyl phosphate + ADP [RHEA:14801]
Step 3 of 5: phosphoglycerate mutase (2,3-diphosphoglycerate-dependent) (EC 5.4.2.11); phosphoglycerate mutase (2,3-diphosphoglycerate-independent) (EC 5.4.2.12). Genes: gpmI (SAMN05444271_10970, A0A1H6TWQ9)
  (2R)-2-phosphoglycerate = (2R)-3-phosphoglycerate [RHEA:15901]
Step 4 of 5: phosphopyruvate hydratase (EC 4.2.1.11). Genes: eno (SAMN05444271_11278, A0A1H6UPL7)
  (2R)-2-phosphoglycerate = phosphoenolpyruvate + H2O [RHEA:10164]
Step 5 of 5: pyruvate kinase (EC 2.7.1.40). Genes: SAMN05444271_102112 (A0A1H6RRL4), SAMN05444271_11448 (A0A1H6UZ29)
  pyruvate + ATP = phosphoenolpyruvate + ADP + H(+) [RHEA:18157]
